A KEGG organism pathway
Organism: Aliiroseovarius crassostreae (Prokaryotes > Bacteria > Alphaproteobacteria > Aliiroseovarius)
Derived from the reference map by orthology, which does not show that the pathway is active here.

## Reaction sequence 1
(1) Propanoyl-CoA => (S)-Methylmalonyl-CoA. ATP + Propanoyl-CoA + HCO3- <=> ADP + Orthophosphate + (S)-Methylmalonyl-CoA (R01859, EC 6.4.1.3). Catalysed by propionyl-CoA carboxylase alpha subunit: K3J57_03300; propionyl-CoA carboxylase beta subunit: K3J57_03275.
(2) (S)-Methylmalonyl-CoA <=> (R)-Methylmalonyl-CoA. (R)-Methylmalonyl-CoA <=> (S)-Methylmalonyl-CoA (R02765, EC 5.1.99.1). Catalysed by methylmalonyl-CoA/ethylmalonyl-CoA epimerase: mce (K3J57_11330).
(3) (R)-Methylmalonyl-CoA <=> Succinyl-CoA (R00833, EC 5.4.99.2). Catalysed by methylmalonyl-CoA mutase: scpA (K3J57_03310).

## Further reactions
  Propanoyl-CoA <=> Propenoyl-CoA. Electron-transferring flavoprotein + Propanoyl-CoA <=> Reduced electron-transferring flavoprotein + Propenoyl-CoA (R04432, EC 1.3.8.1). Catalysed by butyryl-CoA dehydrogenase: K3J57_12665.
  Propenoyl-CoA <=> 3-Hydroxypropionyl-CoA. 3-Hydroxypropionyl-CoA <=> Propenoyl-CoA + H2O (R03045, EC 4.2.1.17). Catalysed by 3-hydroxyacyl-CoA dehydrogenase / enoyl-CoA hydratase / 3-hydroxybutyryl-CoA epimerase: K3J57_03710.
  3-Oxopropanoate => Acetyl-CoA. 3-Oxopropanoate + CoA + NAD+ <=> Acetyl-CoA + CO2 + NADH + H+ (R00705, EC 1.2.1.18, 1.2.1.27). Catalysed by malonate-semialdehyde dehydrogenase (acetylating) / methylmalonate-semialdehyde dehydrogenase: K3J57_09165.
  3-Oxopropanoate => Acetyl-CoA. 3-Oxopropanoate + CoA + NADP+ <=> Acetyl-CoA + CO2 + NADPH + H+ (R00706, EC 1.2.1.18). Catalysed by malonate-semialdehyde dehydrogenase (acetylating) / methylmalonate-semialdehyde dehydrogenase: K3J57_09165.
  (Z)-But-2-ene-1,2,3-tricarboxylate <=> (2S,3R)-3-Hydroxybutane-1,2,3-tricarboxylate. (2S,3R)-3-Hydroxybutane-1,2,3-tricarboxylate <=> (Z)-But-2-ene-1,2,3-tricarboxylate + H2O (R04425, EC 4.2.1.99). Catalysed by aconitate hydratase 2 / 2-methylisocitrate dehydratase: K3J57_15880.
  Propanoyl-CoA <=> Propionyladenylate. Propionyladenylate + CoA <=> AMP + Propanoyl-CoA (R00926, EC 6.2.1.1, 6.2.1.17). Catalysed by acetyl-CoA synthetase: acs (K3J57_04130), K3J57_08515, acs (K3J57_13045); propionyl-CoA synthetase: K3J57_03655.
  Propionyladenylate <=> Propanoate. ATP + Propanoate <=> Diphosphate + Propionyladenylate (R01354, EC 6.2.1.1, 6.2.1.17). Catalysed by acetyl-CoA synthetase: acs, K3J57_08515; propionyl-CoA synthetase: K3J57_03655.
  Propanoyl phosphate <=> Propanoyl-CoA. Propanoyl-CoA + Orthophosphate <=> Propanoyl phosphate + CoA (R00921, EC 2.3.1.8). Catalysed by phosphate acetyltransferase: K3J57_04265, pta (K3J57_04270).
  Thiamin diphosphate + 2-Oxobutanoate => 2-(alpha-Hydroxypropyl)thiamine diphosphate. 2-Oxobutanoate + Thiamin diphosphate <=> 2-(alpha-Hydroxypropyl)thiamine diphosphate + CO2 (R10996, EC 1.2.4.4). Catalysed by 2-oxoisovalerate dehydrogenase E1 component: K3J57_03570.
  2-(alpha-Hydroxypropyl)thiamine diphosphate + Enzyme N6-(lipoyl)lysine <=> Enzyme N6-(S-propyldihydrolipoyl)lysine + Thiamin diphosphate (R10997, EC 1.2.4.4). Catalysed by 2-oxoisovalerate dehydrogenase E1 component: K3J57_03570.
  Enzyme N6-(dihydrolipoyl)lysine => Enzyme N6-(lipoyl)lysine. Enzyme N6-(dihydrolipoyl)lysine + NAD+ <=> Enzyme N6-(lipoyl)lysine + NADH + H+ (R07618, EC 1.8.1.4). Catalysed by dihydrolipoyl dehydrogenase: lpdA (K3J57_02845), lpdA (K3J57_07580).
  Propenoyl-CoA => Propanoyl-CoA. Propanoyl-CoA + NADP+ <=> Propenoyl-CoA + NADPH + H+ (R00919, EC 1.3.1.-). Catalysed by acrylyl-CoA reductase (NADPH): acuI (K3J57_07905).
  Acetyl-CoA => Malonyl-CoA. ATP + Acetyl-CoA + HCO3- <=> ADP + Orthophosphate + Malonyl-CoA (R00742, EC 6.4.1.2). Catalysed by acetyl-CoA carboxylase, biotin carboxylase subunit: accC (K3J57_04090); acetyl-CoA carboxylase carboxyl transferase subunit alpha: K3J57_12120; acetyl-CoA carboxylase carboxyl transferase subunit beta: accD (K3J57_11940); acetyl-CoA carboxylase biotin carboxyl carrier protein: accB (K3J57_04095).
  (S)-Methylmalonate semialdehyde => Propanoyl-CoA. (S)-Methylmalonate semialdehyde + CoA + NAD+ <=> Propanoyl-CoA + CO2 + NADH + H+ (R00935, EC 1.2.1.27). Catalysed by malonate-semialdehyde dehydrogenase (acetylating) / methylmalonate-semialdehyde dehydrogenase: K3J57_09165.
  Succinate <=> Succinyl-CoA. ATP + Succinate + CoA <=> ADP + Orthophosphate + Succinyl-CoA (R00405, EC 6.2.1.5). Catalysed by succinyl-CoA synthetase alpha subunit: sucD (K3J57_02825); succinyl-CoA synthetase beta subunit: sucC (K3J57_02820).

## Compounds on the reference map, across all species
Acetyl-CoA; Succinate; Thiamin diphosphate; Malonyl-CoA; Succinyl-CoA; beta-Alanine; Propanoyl-CoA; 2-Oxobutanoate; Glycerone phosphate; Propanoate; (S)-Lactate; 3-Oxopropanoate; (S)-Lactaldehyde; Propanal; Acrylic acid; Methylglyoxal; Propane-1,2-diol; (S)-Methylmalonyl-CoA; Propynoate; Lactoyl-CoA; Propenoyl-CoA; 3-Hydroxypropanoate; (R)-Methylmalonyl-CoA; Methylmalonate; 2-Methylcitrate; beta-Alanyl-CoA; Propanoyl phosphate; (Z)-But-2-ene-1,2,3-tricarboxylate; (2S,3R)-3-Hydroxybutane-1,2,3-tricarboxylate; Hydroxyacetone; 3-Hydroxypropionyl-CoA; Propane-1-ol; Propionyladenylate; 2-Hydroxybutanoic acid; 3-Oxopropionyl-CoA; (S)-Methylmalonate semialdehyde; Enzyme N6-(lipoyl)lysine; Enzyme N6-(dihydrolipoyl)lysine; 2-(alpha-Hydroxypropyl)thiamine diphosphate; Enzyme N6-(S-propyldihydrolipoyl)lysine; 2-Methyl-trans-aconitate

This pathway is Propanoate metabolism - Aliiroseovarius crassostreae.
KEGG pathway acro00640
Class: Metabolism > Carbohydrate metabolism

## Modules complete in this genome
  Propanoyl-CoA metabolism, propanoyl-CoA => succinyl-CoA (M00741)

## Related pathways
  Glycolysis / Gluconeogenesis; Citrate cycle (TCA cycle); Glycine, serine and threonine metabolism; Cysteine and methionine metabolism; Valine, leucine and isoleucine degradation; beta-Alanine metabolism; Pyruvate metabolism; C5-Branched dibasic acid metabolism; Pantothenate and CoA biosynthesis
